Path2Models BMID000000140267: C5-Branched dibasic acid metabolism
Organism: Korarchaeum cryptofilum (strain OPF8)
6 reactions and 10 genes.
The model assigns no subsystems; reactions are grouped by the KEGG pathway of their KEGG reaction, so a group may be only a fragment of its pathway. Arrows are two-way because the pipeline did not curate directions.

reaction | equation | compartment | EC | gene rule | PMID
R03898 | H2O + citraconate(2-) ⇌ D-erythro-3-methylmalate(2-) | intracellular | 4.2.1.35 | KCR_RS00995 [Kcr_0191] or KCR_RS01000 [Kcr_0192] or KCR_RS05015 [Kcr_0971] | -
(2R,3S)-3-methylmalate:NAD+ oxidoreductase | NADH(2-) + CO(2) + 2-oxobutanoate ⇌ D-erythro-3-methylmalate(2-) + NAD(+) | intracellular | 1.1.1.85, 1.1.1.n5 | KCR_RS00990 [Kcr_0190] | -
(R)-2-Methylmalate hydro-lyase | H2O + citraconate(2-) ⇌ D-citramalate(2-) | intracellular | 4.2.1.35 | KCR_RS00995 [Kcr_0191] or KCR_RS01000 [Kcr_0192] or KCR_RS05015 [Kcr_0971] | -
pyruvate:pyruvate acetaldehydetransferase (decarboxylating) | H(+) + 2 pyruvate ⇌ CO(2) + 2-acetyllactate | intracellular | 2.2.1.6, 4.1.3.18 | KCR_RS03285 [Kcr_0640] or ilvB [Kcr_0641] or MetaCyc_GH12_641_MONOMER | -
Itaconate:CoA ligase (ADP-forming) | CoA + itaconate(2-) + ATP ⇌ itaconyl-CoA(5-) + ADP + phosphate | intracellular | 6.2.1.5 | sucC [Kcr_1392] or sucD [Kcr_1393] | -
(2S)-2-hydroxy-2-methylbutanedioate pyruvate-lyase (acetate-forming) | pyruvate + acetate ⇌ L-citramalate(2-) | intracellular | 4.1.3.22 | MetaCyc_GH12_197_MONOMER | -

Genes: KCR_RS00995, KCR_RS01000, KCR_RS05015, KCR_RS00990, KCR_RS03285, ilvB, MetaCyc_GH12_641_MONOMER, sucC, sucD, MetaCyc_GH12_197_MONOMER